Organism: Capsella grandiflora
Source: PlantRegMap (part 1 of 2)
Method: promoter scan with the factor's binding motif, no further support

Genes with the motif in their promoter (2573):
Cagra.0001s0016, Cagra.0003s0013, Cagra.0003s0025, Cagra.0004s0014, Cagra.0007s0027, Cagra.0007s0031, Cagra.0007s0045, Cagra.0007s0049, Cagra.0007s0060, Cagra.0007s0070, Cagra.0007s0071, Cagra.0007s0074, Cagra.0007s0075, Cagra.0007s0076, Cagra.0007s0087, Cagra.0013s0003, Cagra.0016s0005, Cagra.0026s0013, Cagra.0026s0020, Cagra.0026s0021, Cagra.0026s0039, Cagra.0026s0040, Cagra.0026s0054, Cagra.0026s0060, Cagra.0026s0065,
Cagra.0026s0071, Cagra.0026s0073, Cagra.0026s0077, Cagra.0026s0078, Cagra.0027s0015, Cagra.0043s0002, Cagra.0043s0005, Cagra.0043s0014, Cagra.0043s0019, Cagra.0043s0022, Cagra.0050s0010, Cagra.0050s0032, Cagra.0050s0036, Cagra.0050s0055, Cagra.0050s0057, Cagra.0050s0073, Cagra.0050s0083, Cagra.0050s0094, Cagra.0050s0101, Cagra.0050s0105, Cagra.0050s0115, Cagra.0050s0116, Cagra.0050s0136, Cagra.0053s0006, Cagra.0056s0001,
Cagra.0056s0012, Cagra.0056s0021, Cagra.0056s0026, Cagra.0056s0028, Cagra.0062s0004, Cagra.0062s0019, Cagra.0062s0029, Cagra.0068s0003, Cagra.0068s0006, Cagra.0068s0007, Cagra.0068s0010, Cagra.0068s0011, Cagra.0068s0014, Cagra.0069s0003, Cagra.0076s0003, Cagra.0077s0017, Cagra.0077s0024, Cagra.0083s0011, Cagra.0084s0027, Cagra.0084s0036, Cagra.0084s0037, Cagra.0084s0049, Cagra.0084s0056, Cagra.0084s0062, Cagra.0084s0072,
Cagra.0084s0073, Cagra.0084s0092, Cagra.0084s0093, Cagra.0086s0015, Cagra.0086s0026, Cagra.0086s0029, Cagra.0086s0058, Cagra.0086s0060, Cagra.0090s0022, Cagra.0094s0004, Cagra.0096s0007, Cagra.0096s0011, Cagra.0096s0014, Cagra.0096s0015, Cagra.0096s0027, Cagra.0096s0029, Cagra.0096s0045, Cagra.0096s0046, Cagra.0096s0062, Cagra.0096s0066, Cagra.0096s0068, Cagra.0096s0071, Cagra.0096s0075, Cagra.0096s0076, Cagra.0096s0077,
Cagra.0096s0082, Cagra.0096s0086, Cagra.0096s0089, Cagra.0096s0090, Cagra.0104s0016, Cagra.0104s0019, Cagra.0110s0005, Cagra.0114s0004, Cagra.0114s0012, Cagra.0114s0016, Cagra.0114s0028, Cagra.0114s0030, Cagra.0114s0037, Cagra.0114s0038, Cagra.0114s0041, Cagra.0114s0042, Cagra.0114s0051, Cagra.0114s0055, Cagra.0114s0060, Cagra.0114s0068, Cagra.0117s0008, Cagra.0133s0004, Cagra.0133s0012, Cagra.0133s0013, Cagra.0133s0014,
Cagra.0133s0035, Cagra.0133s0044, Cagra.0133s0045, Cagra.0133s0048, Cagra.0133s0057, Cagra.0133s0061, Cagra.0133s0062, Cagra.0133s0066, Cagra.0133s0076, Cagra.0133s0081, Cagra.0133s0113, Cagra.0133s0123, Cagra.0133s0127, Cagra.0134s0011, Cagra.0139s0005, Cagra.0147s0013, Cagra.0147s0032, Cagra.0147s0037, Cagra.0147s0044, Cagra.0147s0053, Cagra.0147s0064, Cagra.0147s0071, Cagra.0149s0003, Cagra.0149s0005, Cagra.0154s0002,
Cagra.0154s0004, Cagra.0154s0016, Cagra.0154s0036, Cagra.0154s0037, Cagra.0157s0002, Cagra.0157s0012, Cagra.0157s0013, Cagra.0159s0001, Cagra.0159s0003, Cagra.0159s0004, Cagra.0160s0005, Cagra.0167s0012, Cagra.0173s0011, Cagra.0173s0014, Cagra.0179s0001, Cagra.0179s0007, Cagra.0179s0011, Cagra.0179s0018, Cagra.0179s0020, Cagra.0179s0021, Cagra.0179s0023, Cagra.0179s0031, Cagra.0179s0042, Cagra.0187s0001, Cagra.0193s0002,
Cagra.0202s0005, Cagra.0202s0033, Cagra.0202s0040, Cagra.0202s0044, Cagra.0202s0054, Cagra.0202s0057, Cagra.0202s0063, Cagra.0202s0070, Cagra.0205s0006, Cagra.0216s0014, Cagra.0216s0017, Cagra.0216s0038, Cagra.0218s0002, Cagra.0228s0040, Cagra.0228s0043, Cagra.0228s0047, Cagra.0228s0067, Cagra.0239s0012, Cagra.0239s0013, Cagra.0239s0017, Cagra.0239s0018, Cagra.0239s0027, Cagra.0239s0028, Cagra.0239s0047, Cagra.0239s0050,
Cagra.0239s0054, Cagra.0239s0059, Cagra.0239s0063, Cagra.0248s0002, Cagra.0248s0024, Cagra.0248s0025, Cagra.0248s0027, Cagra.0248s0028, Cagra.0248s0030, Cagra.0248s0056, Cagra.0248s0060, Cagra.0248s0065, Cagra.0248s0075, Cagra.0248s0076, Cagra.0248s0089, Cagra.0248s0106, Cagra.0248s0107, Cagra.0248s0112, Cagra.0248s0135, Cagra.0255s0006, Cagra.0255s0007, Cagra.0255s0012, Cagra.0255s0013, Cagra.0255s0021, Cagra.0255s0030,
Cagra.0255s0036, Cagra.0263s0005, Cagra.0263s0015, Cagra.0263s0025, Cagra.0268s0002, Cagra.0268s0007, Cagra.0268s0015, Cagra.0268s0016, Cagra.0277s0004, Cagra.0277s0007, Cagra.0277s0027, Cagra.0288s0010, Cagra.0301s0010, Cagra.0301s0017, Cagra.0301s0025, Cagra.0301s0027, Cagra.0301s0032, Cagra.0301s0042, Cagra.0301s0054, Cagra.0301s0059, Cagra.0301s0060, Cagra.0301s0067, Cagra.0301s0088, Cagra.0301s0100, Cagra.0301s0104,
Cagra.0301s0105, Cagra.0301s0117, Cagra.0316s0005, Cagra.0316s0036, Cagra.0316s0046, Cagra.0316s0048, Cagra.0316s0064, Cagra.0316s0066, Cagra.0316s0081, Cagra.0334s0004, Cagra.0334s0009, Cagra.0334s0014, Cagra.0334s0015, Cagra.0338s0007, Cagra.0338s0008, Cagra.0338s0019, Cagra.0342s0005, Cagra.0342s0012, Cagra.0342s0021, Cagra.0342s0024, Cagra.0342s0034, Cagra.0342s0036, Cagra.0342s0051, Cagra.0342s0059, Cagra.0345s0007,
Cagra.0352s0016, Cagra.0352s0018, Cagra.0352s0025, Cagra.0352s0033, Cagra.0352s0034, Cagra.0380s0029, Cagra.0380s0057, Cagra.0380s0065, Cagra.0380s0069, Cagra.0380s0088, Cagra.0381s0005, Cagra.0381s0009, Cagra.0389s0007, Cagra.0402s0002, Cagra.0402s0003, Cagra.0402s0022, Cagra.0402s0026, Cagra.0402s0030, Cagra.0402s0038, Cagra.0402s0040, Cagra.0402s0052, Cagra.0402s0066, Cagra.0402s0068, Cagra.0402s0069, Cagra.0402s0074,
Cagra.0402s0078, Cagra.0404s0007, Cagra.0404s0011, Cagra.0406s0003, Cagra.0406s0006, Cagra.0407s0005, Cagra.0407s0009, Cagra.0410s0008, Cagra.0410s0012, Cagra.0417s0014, Cagra.0417s0018, Cagra.0427s0002, Cagra.0430s0007, Cagra.0430s0016, Cagra.0430s0017, Cagra.0430s0031, Cagra.0430s0035, Cagra.0430s0042, Cagra.0430s0050, Cagra.0434s0009, Cagra.0434s0010, Cagra.0434s0025, Cagra.0434s0029, Cagra.0434s0031, Cagra.0434s0032,
Cagra.0434s0036, Cagra.0434s0039, Cagra.0434s0062, Cagra.0434s0065, Cagra.0434s0070, Cagra.0447s0006, Cagra.0447s0014, Cagra.0448s0013, Cagra.0448s0032, Cagra.0450s0010, Cagra.0450s0011, Cagra.0450s0018, Cagra.0450s0030, Cagra.0454s0011, Cagra.0454s0013, Cagra.0456s0004, Cagra.0462s0002, Cagra.0463s0003, Cagra.0483s0030, Cagra.0483s0038, Cagra.0483s0047, Cagra.0483s0053, Cagra.0483s0063, Cagra.0483s0070, Cagra.0483s0076,
Cagra.0484s0005, Cagra.0484s0007, Cagra.0487s0011, Cagra.0487s0013, Cagra.0487s0021, Cagra.0493s0006, Cagra.0495s0015, Cagra.0495s0066, Cagra.0495s0068, Cagra.0495s0070, Cagra.0501s0006, Cagra.0509s0002, Cagra.0531s0014, Cagra.0534s0004, Cagra.0534s0007, Cagra.0534s0009, Cagra.0534s0011, Cagra.0534s0013, Cagra.0534s0022, Cagra.0534s0025, Cagra.0534s0038, Cagra.0535s0001, Cagra.0537s0007, Cagra.0537s0013, Cagra.0537s0014,
Cagra.0537s0017, Cagra.0537s0019, Cagra.0537s0020, Cagra.0537s0024, Cagra.0537s0025, Cagra.0538s0001, Cagra.0538s0002, Cagra.0541s0002, Cagra.0541s0003, Cagra.0542s0003, Cagra.0542s0004, Cagra.0542s0010, Cagra.0542s0013, Cagra.0542s0023, Cagra.0542s0034, Cagra.0542s0037, Cagra.0542s0039, Cagra.0542s0052, Cagra.0551s0004, Cagra.0551s0005, Cagra.0551s0007, Cagra.0551s0014, Cagra.0551s0021, Cagra.0551s0026, Cagra.0551s0039,
Cagra.0551s0042, Cagra.0551s0048, Cagra.0551s0066, Cagra.0558s0001, Cagra.0558s0010, Cagra.0562s0003, Cagra.0562s0010, Cagra.0562s0022, Cagra.0562s0046, Cagra.0562s0053, Cagra.0563s0005, Cagra.0566s0004, Cagra.0566s0006, Cagra.0566s0009, Cagra.0566s0015, Cagra.0567s0005, Cagra.0567s0012, Cagra.0567s0014, Cagra.0567s0016, Cagra.0568s0009, Cagra.0568s0025, Cagra.0568s0026, Cagra.0568s0064, Cagra.0568s0093, Cagra.0568s0122,
Cagra.0568s0125, Cagra.0568s0132, Cagra.0568s0144, Cagra.0568s0147, Cagra.0568s0152, Cagra.0568s0153, Cagra.0568s0159, Cagra.0568s0160, Cagra.0568s0170, Cagra.0568s0179, Cagra.0568s0189, Cagra.0568s0197, Cagra.0568s0198, Cagra.0568s0229, Cagra.0568s0232, Cagra.0568s0237, Cagra.0569s0005, Cagra.0569s0028, Cagra.0569s0032, Cagra.0570s0022, Cagra.0570s0033, Cagra.0570s0034, Cagra.0570s0036, Cagra.0573s0002, Cagra.0578s0002,
Cagra.0578s0006, Cagra.0578s0008, Cagra.0578s0010, Cagra.0578s0017, Cagra.0578s0023, Cagra.0578s0054, Cagra.0578s0061, Cagra.0578s0064, Cagra.0578s0065, Cagra.0578s0072, Cagra.0578s0080, Cagra.0578s0088, Cagra.0578s0092, Cagra.0592s0001, Cagra.0596s0006, Cagra.0596s0007, Cagra.0596s0037, Cagra.0596s0041, Cagra.0596s0051, Cagra.0596s0062, Cagra.0596s0063, Cagra.0605s0037, Cagra.0605s0038, Cagra.0605s0039, Cagra.0605s0047,
Cagra.0605s0052, Cagra.0605s0075, Cagra.0605s0077, Cagra.0605s0089, Cagra.0605s0107, Cagra.0608s0003, Cagra.0609s0004, Cagra.0612s0001, Cagra.0612s0006, Cagra.0612s0021, Cagra.0612s0034, Cagra.0612s0036, Cagra.0612s0046, Cagra.0612s0048, Cagra.0612s0064, Cagra.0612s0079, Cagra.0612s0102, Cagra.0613s0001, Cagra.0613s0004, Cagra.0622s0003, Cagra.0629s0004, Cagra.0629s0005, Cagra.0629s0023, Cagra.0631s0006, Cagra.0643s0002,
Cagra.0664s0001, Cagra.0664s0027, Cagra.0664s0044, Cagra.0664s0057, Cagra.0664s0058, Cagra.0664s0063, Cagra.0664s0076, Cagra.0664s0082, Cagra.0666s0002, Cagra.0666s0011, Cagra.0666s0023, Cagra.0666s0030, Cagra.0666s0033, Cagra.0666s0041, Cagra.0684s0001, Cagra.0684s0007, Cagra.0684s0012, Cagra.0684s0016, Cagra.0684s0017, Cagra.0684s0035, Cagra.0684s0037, Cagra.0684s0038, Cagra.0684s0042, Cagra.0686s0011, Cagra.0686s0014,
Cagra.0686s0018, Cagra.0686s0021, Cagra.0686s0029, Cagra.0686s0042, Cagra.0686s0059, Cagra.0686s0061, Cagra.0686s0062, Cagra.0686s0068, Cagra.0686s0089, Cagra.0690s0005, Cagra.0690s0011, Cagra.0690s0012, Cagra.0690s0027, Cagra.0690s0028, Cagra.0690s0036, Cagra.0690s0046, Cagra.0690s0047, Cagra.0690s0049, Cagra.0690s0058, Cagra.0698s0017, Cagra.0698s0021, Cagra.0698s0031, Cagra.0701s0012, Cagra.0701s0013, Cagra.0701s0014,
Cagra.0701s0019, Cagra.0706s0006, Cagra.0712s0004, Cagra.0712s0028, Cagra.0712s0029, Cagra.0712s0033, Cagra.0712s0037, Cagra.0716s0010, Cagra.0716s0039, Cagra.0716s0058, Cagra.0716s0065, Cagra.0716s0074, Cagra.0716s0077, Cagra.0716s0079, Cagra.0736s0002, Cagra.0736s0023, Cagra.0751s0003, Cagra.0751s0005, Cagra.0751s0030, Cagra.0753s0010, Cagra.0753s0024, Cagra.0753s0026, Cagra.0753s0027, Cagra.0753s0028, Cagra.0753s0030,
Cagra.0753s0035, Cagra.0764s0006, Cagra.0769s0016, Cagra.0769s0022, Cagra.0779s0007, Cagra.0779s0008, Cagra.0779s0009, Cagra.0787s0014, Cagra.0796s0023, Cagra.0796s0027, Cagra.0796s0028, Cagra.0799s0010, Cagra.0799s0013, Cagra.0799s0014, Cagra.0799s0017, Cagra.0799s0021, Cagra.0799s0029, Cagra.0799s0033, Cagra.0799s0061, Cagra.0799s0068, Cagra.0799s0075, Cagra.0799s0088, Cagra.0799s0100, Cagra.0799s0102, Cagra.0799s0103,
Cagra.0799s0104, Cagra.0799s0105, Cagra.0799s0115, Cagra.0802s0009, Cagra.0805s0010, Cagra.0807s0008, Cagra.0808s0008, Cagra.0812s0004, Cagra.0812s0005, Cagra.0812s0023, Cagra.0812s0024, Cagra.0821s0001, Cagra.0821s0002, Cagra.0821s0003, Cagra.0821s0004, Cagra.0824s0023, Cagra.0824s0037, Cagra.0824s0054, Cagra.0824s0059, Cagra.0824s0070, Cagra.0824s0071, Cagra.0824s0090, Cagra.0824s0091, Cagra.0824s0099, Cagra.0824s0102,
Cagra.0824s0103, Cagra.0824s0104, Cagra.0824s0115, Cagra.0824s0122, Cagra.0824s0130, Cagra.0834s0017, Cagra.0834s0022, Cagra.0834s0028, Cagra.0834s0034, Cagra.0834s0038, Cagra.0834s0045, Cagra.0834s0048, Cagra.0834s0049, Cagra.0834s0053, Cagra.0836s0001, Cagra.0839s0010, Cagra.0844s0007, Cagra.0844s0013, Cagra.0844s0015, Cagra.0844s0019, Cagra.0844s0036, Cagra.0844s0038, Cagra.0844s0039, Cagra.0844s0040, Cagra.0844s0042,
Cagra.0846s0004, Cagra.0853s0008, Cagra.0860s0002, Cagra.0860s0008, Cagra.0860s0014, Cagra.0860s0021, Cagra.0860s0032, Cagra.0873s0003, Cagra.0876s0005, Cagra.0876s0026, Cagra.0876s0029, Cagra.0878s0007, Cagra.0878s0008, Cagra.0887s0011, Cagra.0887s0012, Cagra.0888s0012, Cagra.0888s0021, Cagra.0888s0035, Cagra.0891s0009, Cagra.0891s0011, Cagra.0891s0013, Cagra.0891s0023, Cagra.0891s0036, Cagra.0891s0045, Cagra.0891s0046,
Cagra.0891s0048, Cagra.0891s0073, Cagra.0891s0090, Cagra.0891s0092, Cagra.0891s0098, Cagra.0891s0099, Cagra.0894s0012, Cagra.0897s0007, Cagra.0897s0009, Cagra.0897s0010, Cagra.0897s0017, Cagra.0897s0021, Cagra.0897s0026, Cagra.0897s0027, Cagra.0897s0052, Cagra.0897s0057, Cagra.0897s0062, Cagra.0897s0063, Cagra.0897s0073, Cagra.0897s0077, Cagra.0897s0078, Cagra.0897s0088, Cagra.0906s0003, Cagra.0906s0013, Cagra.0906s0025,
Cagra.0909s0005, Cagra.0909s0016, Cagra.0909s0018, Cagra.0909s0021, Cagra.0909s0028, Cagra.0909s0029, Cagra.0914s0002, Cagra.0914s0017, Cagra.0917s0018, Cagra.0917s0022, Cagra.0917s0036, Cagra.0917s0039, Cagra.0917s0041, Cagra.0917s0047, Cagra.0917s0050, Cagra.0917s0052, Cagra.0917s0054, Cagra.0917s0065, Cagra.0917s0067, Cagra.0917s0077, Cagra.0917s0080, Cagra.0917s0081, Cagra.0922s0012, Cagra.0925s0019, Cagra.0925s0022,
Cagra.0925s0053, Cagra.0925s0056, Cagra.0925s0069, Cagra.0925s0073, Cagra.0926s0010, Cagra.0926s0013, Cagra.0926s0015, Cagra.0926s0020, Cagra.0926s0021, Cagra.0926s0037, Cagra.0926s0038, Cagra.0926s0054, Cagra.0926s0056, Cagra.0926s0077, Cagra.0926s0089, Cagra.0926s0099, Cagra.0932s0014, Cagra.0943s0007, Cagra.0946s0005, Cagra.0946s0017, Cagra.0946s0019, Cagra.0946s0037, Cagra.0946s0045, Cagra.0964s0007, Cagra.0964s0009,
Cagra.0982s0003, Cagra.0990s0002, Cagra.0993s0003, Cagra.0993s0022, Cagra.0993s0034, Cagra.0993s0037, Cagra.0993s0039, Cagra.0993s0043, Cagra.0993s0050, Cagra.0993s0057, Cagra.0993s0059, Cagra.0993s0060, Cagra.0993s0073, Cagra.0993s0079, Cagra.0993s0083, Cagra.0993s0104, Cagra.0993s0107, Cagra.0993s0108, Cagra.0993s0112, Cagra.0993s0113, Cagra.0993s0118, Cagra.0998s0002, Cagra.0998s0008, Cagra.0998s0019, Cagra.1004s0007,
Cagra.1004s0015, Cagra.1013s0001, Cagra.1013s0019, Cagra.1013s0047, Cagra.1013s0059, Cagra.10160s0001, Cagra.10198s0007, Cagra.10221s0003, Cagra.10289s0001, Cagra.10290s0002, Cagra.10303s0003, Cagra.10304s0002, Cagra.10304s0014, Cagra.10304s0018, Cagra.10304s0020, Cagra.10304s0021, Cagra.10304s0023, Cagra.10304s0024, Cagra.10339s0001, Cagra.10348s0004, Cagra.1036s0007, Cagra.1036s0009, Cagra.1036s0017, Cagra.1036s0019, Cagra.1036s0026,
Cagra.1036s0027, Cagra.1036s0047, Cagra.1036s0049, Cagra.1036s0053, Cagra.1036s0060, Cagra.1036s0061, Cagra.1036s0062, Cagra.1036s0066, Cagra.1036s0068, Cagra.1036s0073, Cagra.10374s0002, Cagra.10399s0001, Cagra.10413s0004, Cagra.10427s0020, Cagra.10427s0028, Cagra.10427s0030, Cagra.1043s0008, Cagra.1043s0023, Cagra.1043s0033, Cagra.1043s0034, Cagra.1043s0035, Cagra.1043s0039, Cagra.10445s0001, Cagra.10445s0012, Cagra.10510s0004,
Cagra.10510s0006, Cagra.10510s0007, Cagra.1051s0002, Cagra.10540s0001, Cagra.1062s0015, Cagra.1062s0032, Cagra.1062s0035, Cagra.1062s0039, Cagra.1062s0044, Cagra.1062s0048, Cagra.1062s0050, Cagra.10733s0002, Cagra.10745s0007, Cagra.1078s0007, Cagra.1078s0009, Cagra.1078s0012, Cagra.1078s0017, Cagra.1078s0019, Cagra.1080s0007, Cagra.1080s0010, Cagra.1080s0014, Cagra.1080s0015, Cagra.10840s0008, Cagra.10840s0009, Cagra.10840s0010,
Cagra.10840s0011, Cagra.10840s0020, Cagra.10840s0027, Cagra.1085s0008, Cagra.1085s0015, Cagra.1085s0022, Cagra.1085s0026, Cagra.1085s0027, Cagra.1085s0030, Cagra.1085s0032, Cagra.1085s0036, Cagra.1085s0043, Cagra.1085s0051, Cagra.1085s0062, Cagra.1085s0063, Cagra.1085s0070, Cagra.1085s0074, Cagra.1085s0075, Cagra.1085s0079, Cagra.1085s0081, Cagra.10917s0002, Cagra.1091s0001, Cagra.1097s0005, Cagra.1097s0007, Cagra.1097s0009,
Cagra.1100s0001, Cagra.1105s0003, Cagra.11075s0001, Cagra.1110s0007, Cagra.1111s0006, Cagra.1111s0009, Cagra.1111s0033, Cagra.11199s0001, Cagra.1125s0009, Cagra.1125s0011, Cagra.1125s0018, Cagra.1125s0022, Cagra.11292s0001, Cagra.11315s0005, Cagra.1131s0002, Cagra.1131s0003, Cagra.1131s0011, Cagra.1131s0014, Cagra.1136s0009, Cagra.1138s0003, Cagra.11390s0001, Cagra.11446s0003, Cagra.1148s0021, Cagra.11502s0004, Cagra.1150s0001,
Cagra.1150s0005, Cagra.1150s0008, Cagra.1150s0009, Cagra.11546s0002, Cagra.11546s0010, Cagra.11552s0001, Cagra.11583s0002, Cagra.11598s0002, Cagra.11598s0003, Cagra.11649s0003, Cagra.11786s0006, Cagra.11786s0008, Cagra.1183s0008, Cagra.1189s0002, Cagra.1189s0004, Cagra.1189s0022, Cagra.1189s0042, Cagra.1189s0047, Cagra.1194s0006, Cagra.1194s0008, Cagra.1194s0023, Cagra.1194s0026, Cagra.1194s0029, Cagra.1194s0032, Cagra.1194s0033,
Cagra.1194s0042, Cagra.1194s0053, Cagra.1194s0061, Cagra.1194s0065, Cagra.1194s0068, Cagra.1194s0069, Cagra.1194s0070, Cagra.1195s0005, Cagra.1195s0014, Cagra.1202s0007, Cagra.1202s0009, Cagra.12076s0004, Cagra.1209s0013, Cagra.12113s0007, Cagra.12113s0009, Cagra.12113s0010, Cagra.1211s0004, Cagra.1211s0018, Cagra.1212s0001, Cagra.12196s0004, Cagra.12206s0013, Cagra.1220s0008, Cagra.12252s0001, Cagra.1225s0014, Cagra.1225s0016,
Cagra.1225s0022, Cagra.1225s0027, Cagra.1225s0030, Cagra.1225s0038, Cagra.1225s0043, Cagra.1225s0044, Cagra.1225s0045, Cagra.1225s0078, Cagra.1225s0106, Cagra.1226s0052, Cagra.1226s0064, Cagra.1226s0079, Cagra.1226s0090, Cagra.1226s0091, Cagra.1226s0104, Cagra.1226s0105, Cagra.1232s0004, Cagra.1232s0005, Cagra.1232s0015, Cagra.1232s0023, Cagra.12385s0002, Cagra.12385s0014, Cagra.12398s0011, Cagra.12428s0005, Cagra.12428s0014,
Cagra.12438s0001, Cagra.12450s0003, Cagra.1246s0004, Cagra.1249s0010, Cagra.12562s0004, Cagra.12588s0001, Cagra.12607s0002, Cagra.1261s0010, Cagra.1261s0012, Cagra.1261s0014, Cagra.1261s0025, Cagra.1262s0022, Cagra.1262s0023, Cagra.1262s0030, Cagra.1262s0034, Cagra.1262s0035, Cagra.1262s0041, Cagra.1262s0042, Cagra.1264s0002, Cagra.1264s0009, Cagra.1264s0013, Cagra.1268s0008, Cagra.1268s0012, Cagra.1268s0020, Cagra.1268s0025,
Cagra.1268s0041, Cagra.1268s0045, Cagra.12804s0004, Cagra.1300s0004, Cagra.1300s0011, Cagra.13056s0007, Cagra.13056s0009, Cagra.1305s0023, Cagra.1305s0030, Cagra.1305s0032, Cagra.1305s0033, Cagra.13073s0001, Cagra.1317s0007, Cagra.1317s0018, Cagra.1317s0020, Cagra.1317s0024, Cagra.1317s0025, Cagra.1317s0042, Cagra.1317s0043, Cagra.1317s0051, Cagra.1317s0066, Cagra.1317s0083, Cagra.13191s0002, Cagra.13237s0003, Cagra.13316s0003,
Cagra.13316s0004, Cagra.1336s0014, Cagra.13389s0006, Cagra.13389s0007, Cagra.13389s0008, Cagra.13389s0012, Cagra.13389s0020, Cagra.13424s0004, Cagra.13578s0002, Cagra.1360s0002, Cagra.1360s0007, Cagra.13611s0002, Cagra.13611s0003, Cagra.1361s0005, Cagra.1361s0011, Cagra.1361s0027, Cagra.1361s0030, Cagra.1361s0037, Cagra.1361s0042, Cagra.1361s0047, Cagra.1361s0058, Cagra.1361s0071, Cagra.1364s0009, Cagra.1365s0008, Cagra.1365s0024,
Cagra.1365s0028, Cagra.1365s0030, Cagra.1365s0036, Cagra.1365s0042, Cagra.1365s0043, Cagra.1365s0076, Cagra.1365s0081, Cagra.1365s0090, Cagra.1365s0094, Cagra.1365s0098, Cagra.1365s0099, Cagra.1365s0109, Cagra.1365s0113, Cagra.1365s0126, Cagra.1365s0127, Cagra.1372s0006, Cagra.1372s0007, Cagra.1372s0013, Cagra.1372s0031, Cagra.1372s0035, Cagra.13749s0003, Cagra.13768s0014, Cagra.13768s0015, Cagra.1378s0002, Cagra.1378s0003,
Cagra.1383s0010, Cagra.1383s0023, Cagra.1383s0031, Cagra.1383s0034, Cagra.1383s0045, Cagra.1383s0062, Cagra.1383s0070, Cagra.1383s0071, Cagra.1383s0075, Cagra.1383s0078, Cagra.1383s0082, Cagra.1383s0083, Cagra.1390s0002, Cagra.1390s0006, Cagra.1390s0019, Cagra.1390s0020, Cagra.1390s0022, Cagra.1390s0029, Cagra.1390s0034, Cagra.1390s0035, Cagra.1398s0009, Cagra.1398s0015, Cagra.1399s0008, Cagra.14002s0009, Cagra.1410s0003,
Cagra.1410s0004, Cagra.1415s0003, Cagra.1415s0015, Cagra.1418s0004, Cagra.1424s0007, Cagra.14254s0001, Cagra.1433s0004, Cagra.14373s0001, Cagra.14373s0002, Cagra.1443s0001, Cagra.1443s0002, Cagra.1443s0005, Cagra.1443s0008, Cagra.1443s0009, Cagra.1443s0015, Cagra.1443s0016, Cagra.1451s0005, Cagra.1451s0007, Cagra.14571s0008, Cagra.1460s0003, Cagra.14625s0001, Cagra.14711s0001, Cagra.1472s0012, Cagra.1472s0013, Cagra.14743s0001,
Cagra.14813s0001, Cagra.14891s0003, Cagra.14900s0004, Cagra.14923s0001, Cagra.14982s0007, Cagra.15017s0001, Cagra.15018s0003, Cagra.15036s0006, Cagra.15036s0007, Cagra.15036s0009, Cagra.15036s0011, Cagra.15036s0024, Cagra.15036s0036, Cagra.15036s0042, Cagra.15036s0046, Cagra.15036s0051, Cagra.15036s0057, Cagra.15046s0002, Cagra.1504s0007, Cagra.1504s0013, Cagra.1504s0022, Cagra.1504s0023, Cagra.1504s0037, Cagra.1504s0057, Cagra.1504s0063,
Cagra.1504s0064, Cagra.1508s0009, Cagra.1508s0017, Cagra.1508s0035, Cagra.1508s0058, Cagra.1508s0062, Cagra.1508s0064, Cagra.1508s0070, Cagra.1508s0082, Cagra.1508s0093, Cagra.1508s0107, Cagra.1508s0117, Cagra.1508s0119, Cagra.1508s0122, Cagra.1508s0162, Cagra.1508s0163, Cagra.1508s0170, Cagra.1508s0172, Cagra.1511s0007, Cagra.1517s0038, Cagra.1517s0039, Cagra.15225s0006, Cagra.1522s0001, Cagra.15232s0001, Cagra.15322s0003,
Cagra.1535s0004, Cagra.1535s0005, Cagra.1535s0009, Cagra.1535s0012, Cagra.1535s0015, Cagra.1536s0004, Cagra.1536s0011, Cagra.1536s0013, Cagra.1549s0002, Cagra.1549s0007, Cagra.1561s0036, Cagra.1561s0043, Cagra.1561s0044, Cagra.1561s0046, Cagra.1561s0047, Cagra.1561s0050, Cagra.1561s0052, Cagra.1561s0053, Cagra.1561s0054, Cagra.1562s0002, Cagra.1562s0015, Cagra.1562s0020, Cagra.1562s0021, Cagra.1569s0001, Cagra.1569s0002,
Cagra.1569s0006, Cagra.1569s0018, Cagra.1569s0019, Cagra.15822s0001, Cagra.15822s0002, Cagra.15822s0007, Cagra.1582s0005, Cagra.1582s0006, Cagra.15876s0001, Cagra.1595s0001, Cagra.1595s0013, Cagra.1595s0017, Cagra.1595s0018, Cagra.1595s0019, Cagra.1597s0004, Cagra.1597s0010, Cagra.1597s0011, Cagra.1597s0012, Cagra.1597s0020, Cagra.16111s0006, Cagra.16111s0007, Cagra.16111s0008, Cagra.16117s0001, Cagra.16136s0003, Cagra.1613s0010,
Cagra.1618s0017, Cagra.1619s0010, Cagra.16209s0003, Cagra.1626s0043, Cagra.16288s0002, Cagra.1629s0008, Cagra.1629s0012, Cagra.1629s0016, Cagra.1629s0040, Cagra.1629s0051, Cagra.1629s0060, Cagra.1629s0071, Cagra.1629s0078, Cagra.1629s0084, Cagra.1629s0093, Cagra.16319s0005, Cagra.1632s0008, Cagra.1632s0024, Cagra.1632s0037, Cagra.16340s0001, Cagra.1636s0008, Cagra.1636s0013, Cagra.1637s0001, Cagra.1637s0005, Cagra.1637s0008,
Cagra.1637s0009, Cagra.1642s0012, Cagra.1642s0015, Cagra.1642s0037, Cagra.1642s0042, Cagra.1642s0052, Cagra.1642s0055, Cagra.1642s0056, Cagra.1642s0059, Cagra.1642s0069, Cagra.1642s0075, Cagra.1642s0078, Cagra.1642s0082, Cagra.1642s0098, Cagra.1642s0103, Cagra.16435s0004, Cagra.16435s0024, Cagra.1648s0003, Cagra.1655s0010, Cagra.1655s0012, Cagra.1655s0016, Cagra.1655s0020, Cagra.1655s0021, Cagra.1655s0026, Cagra.1655s0028,
Cagra.1655s0033, Cagra.1655s0050, Cagra.1655s0064, Cagra.1655s0065, Cagra.1659s0003, Cagra.1659s0009, Cagra.1659s0015, Cagra.16630s0011, Cagra.1664s0003, Cagra.16662s0002, Cagra.16662s0003, Cagra.1670s0002, Cagra.1670s0007, Cagra.1671s0002, Cagra.1671s0008, Cagra.1671s0012, Cagra.1671s0013, Cagra.1671s0016, Cagra.1671s0028, Cagra.1671s0031, Cagra.1671s0038, Cagra.1671s0045, Cagra.1671s0046, Cagra.1671s0048, Cagra.1671s0049

Regulon: Cagra.1427s0001 targets
